1-deoxy-D-xylulose 5-phosphate biosynthesis in Candidatus Accumulibacter regalis

Class: Metabolic intermediate biosynthesis. Proteins placed by automatic annotation (unreviewed entries).

Sub-pathway: 1-deoxy-D-xylulose 5-phosphate from D-glyceraldehyde 3-phosphate and pyruvate
Step 1 of 1: 1-deoxy-D-xylulose-5-phosphate synthase (EC 2.2.1.7). Genes: dxs (AW11_00767, A0A011QM61)
  D-glyceraldehyde 3-phosphate + pyruvate + H(+) = 1-deoxy-D-xylulose 5-phosphate + CO2 [RHEA:12605]
